Nucleotide interconversion in Dolosigranulum pigrum ATCC 51524
Subsystem of AGORA2 Dolosigranulum pigrum ATCC 51524, a genome-scale metabolic model of Dolosigranulum pigrum ATCC 51524, version 2.01. It holds 51 reactions and 25 genes.

1. 2,3-Cyclic UMP 3-nucleotidohydrolase, EC 3.1.4.16
   2,3-cyclic UMP(1-) + H2O -> 3-UMP(2-) + H+  (cytosol)
   Genes: HMPREF9703_RS00390

2. 2,3-Cyclic CMP 3-nucleotidohydrolase, EC 3.1.4.16
   2,3-Cyclic CMP + H2O -> 3-cmp + H+  (cytosol)
   Genes: HMPREF9703_RS00390

3. 2,3-Cyclic AMP 3-nucleotidohydrolase, EC 3.1.4.16
   2,3-Cyclic AMP + H2O -> 3-AMP(2-) + H+  (cytosol)
   Genes: HMPREF9703_RS00390

4. 2,3-Cyclic GMP 3-nucleotidohydrolase, EC 3.1.4.16
   2,3-Cyclic GMP + H2O -> 3-GMP + H+  (cytosol)
   Genes: HMPREF9703_RS00390

5. Adenylate Kinase, EC 2.7.4.3
   AMP + ATP <-> 2 ADP  (cytosol)
   Genes: HMPREF9703_RS01550

6. Adenylate Cyclase, EC 4.6.1.1
   ATP -> 3,5-cyclic AMP(1-) + Diphosphate  (cytosol)
   Genes: HMPREF9703_RS07170 or HMPREF9703_RS07170

7. ADPribose Diphosphatase, EC 3.6.1.13
   ADPribose + H2O -> AMP + 2 H+ + alpha-D-Ribose 5-phosphate  (cytosol)
   Genes: HMPREF9703_RS04035

8. 3, 5-Bisphosphate Nucleotidase, EC 3.1.3.7, 3.1.3.97
   H2O + adenosine 3,5-bismonophosphate(4-) -> AMP + phosphate  (cytosol)

9. ATPcytidine 5-Phosphotransferase, EC 2.7.1.213, 2.7.1.48
   ATP + Cytidine -> ADP + CMP + H+  (cytosol)
   Genes: HMPREF9703_RS07335

10. cytidine kinase (GTP), EC 2.7.1.213, 2.7.1.48
   Cytidine + GTP -> CMP + GDP + H+  (cytosol)
   Genes: HMPREF9703_RS07335

11. ITPcytidine 5-phosphotransferase, EC 2.7.4.14
   Cytidine + ITP(3-) -> CMP + H+ + IDP(3-)  (cytosol)
   Genes: HMPREF9703_RS03900

12. Cytidylate Kinase (CMP), EC 2.7.4.14, 2.7.4.25
   ATP + CMP <-> ADP + CDP  (cytosol)
   Genes: HMPREF9703_RS03900

13. Ribonucleoside-Diphosphate Reductase (CDP), EC 1.17.4.1
   CDP + Reduced thioredoxin -> dCDP + H2O + Oxidized thioredoxin  (cytosol)
   Genes: HMPREF9703_RS02845 and HMPREF9703_RS02835 and HMPREF9703_RS02840

14. Cytidylate Kinase (dCMP), EC 2.7.4.13, 2.7.4.14, 2.7.4.25
   ATP + dCMP <-> ADP + dCDP  (cytosol)
   Genes: HMPREF9703_RS03900

15. Deoxyuridine Kinase (ATP:Deoxyuridine), EC 2.7.1.145, 2.7.1.21
   ATP + Deoxyuridine -> ADP + dUMP + H+  (cytosol)
   Genes: HMPREF9703_RS07630

16. Thymidylate Synthase, EC 2.1.1.45
   dUMP + 5,10-Methylenetetrahydrofolate -> 7,8-Dihydrofolate + dTMP  (cytosol)
   Genes: HMPREF9703_RS05785

17. DTMP Kinase, EC 2.7.4.12, 2.7.4.13, 2.7.4.9
   ATP + dTMP -> ADP + dTDP  (cytosol)
   Genes: HMPREF9703_RS01075

18. Nucleoside-Diphosphate Kinase (ATP:dTDP), EC 2.7.4.6
   ATP + dTDP <-> ADP + dTTP  (cytosol)

19. Deoxyuridine Phosphorylase, EC 2.4.2.1, 2.4.2.2, 2.4.2.3, 2.4.2.4
   Deoxyuridine + phosphate <-> 2-Deoxy-D-ribose 1-phosphate + uracil  (cytosol)
   Genes: HMPREF9703_RS05005 or HMPREF9703_RS07530

20. Nucleoside-Diphosphate Kinase (ATP:GDP), EC 2.7.4.6
   ATP + GDP <-> ADP + GTP  (cytosol)

21. Nucleoside-Diphosphate Kinase (ATP:UDP), EC 2.7.4.6
   ATP + UDP <-> ADP + UTP  (cytosol)

22. CTP Synthase (NH3), EC 6.3.4.2
   ATP + Ammonium + UTP -> ADP + CTP + 2 H+ + phosphate  (cytosol)
   Genes: HMPREF9703_RS00800

23. ribonucleoside-triphosphate reductase (CTP), EC 1.17.4.2
   CTP + Reduced thioredoxin -> dCTP + H2O + Oxidized thioredoxin  (cytosol)
   Genes: HMPREF9703_RS02370

24. UTPcytidine 5-phosphotransferase, EC 2.7.1.48
   Cytidine + UTP -> CMP + H+ + UDP  (cytosol)
   Genes: HMPREF9703_RS07335

25. ribonucleoside-triphosphate reductase (UTP), EC 1.17.4.2
   Reduced thioredoxin + UTP -> dUTP + H2O + Oxidized thioredoxin  (cytosol)
   Genes: HMPREF9703_RS02370

26. 5-Nucleotidase (AMP), EC 3.1.3.5
   AMP + H2O -> Adenosine + phosphate  (cytosol)
   Genes: HMPREF9703_RS01850

27. Purine-Nucleoside Phosphorylase (Adenosine), EC 2.4.2.1
   Adenosine + phosphate <-> Adenine + alpha-D-Ribose 1-phosphate  (cytosol)
   Genes: HMPREF9703_RS05005

28. Purine-Nucleoside Phosphorylase (Xanthosine), EC 2.4.2.-, 2.4.2.1
   phosphate + xanthosine <-> alpha-D-Ribose 1-phosphate + Xanthine  (cytosol)
   Genes: HMPREF9703_RS05005

29. Ribonucleoside-Diphosphate Reductase (ADP), EC 1.17.4.1
   ADP + Reduced thioredoxin -> dADP + H2O + Oxidized thioredoxin  (cytosol)
   Genes: HMPREF9703_RS02840 and HMPREF9703_RS02835 and HMPREF9703_RS02845

30. guanylate kinase (GMPdATP), EC 2.7.4.8
   dATP + GMP <-> dADP + GDP  (cytosol)
   Genes: HMPREF9703_RS06705 or HMPREF9703_RS00165

31. ATP:AMP Phosphotransferase Ec:2.7.4.11
   ATP + dAMP(2-) <-> ADP + dADP  (cytosol)
   Genes: HMPREF9703_RS01550

32. Ribonucleoside-Diphosphate Reductase (GDP), EC 1.17.4.1
   GDP + Reduced thioredoxin -> dGDP + H2O + Oxidized thioredoxin  (cytosol)
   Genes: HMPREF9703_RS02840 and HMPREF9703_RS02835 and HMPREF9703_RS02845

33. Deoxyguanylate Kinase (dGMP:ATP), EC 2.7.4.12, 2.7.4.13, 2.7.4.8
   ATP + dGMP <-> ADP + dGDP  (cytosol)
   Genes: HMPREF9703_RS00165 or HMPREF9703_RS06705

34. Ribonucleoside-Diphosphate Reductase (UDP), EC 1.17.4.1
   Reduced thioredoxin + UDP -> dUDP + H2O + Oxidized thioredoxin  (cytosol)
   Genes: HMPREF9703_RS02845 and HMPREF9703_RS02835 and HMPREF9703_RS02840

35. ribonucleoside-triphosphate reductase (ATP), EC 1.17.4.2
   ATP + Reduced thioredoxin -> dATP + H2O + Oxidized thioredoxin  (cytosol)
   Genes: HMPREF9703_RS02370

36. ribonucleoside-triphosphate reductase (GTP), EC 1.17.4.2
   GTP + Reduced thioredoxin -> dGTP + H2O + Oxidized thioredoxin  (cytosol)
   Genes: HMPREF9703_RS02370

37. Nucleoside triphosphate tripolyhydrolase, EC 3.1.5.1
   dGTP + H2O -> Deoxyguanosine + triphosphate(5-)  (cytosol)
   Genes: HMPREF9703_RS00845

38. ATP:Deoxyguanosine 5-Phosphotransferase, EC 2.7.1.113
   ATP + Deoxyguanosine -> ADP + dGMP + H+  (cytosol)
   Genes: HMPREF9703_RS04735 and HMPREF9703_RS04735

39. 5-Nucleotidase (dGMP), EC 3.1.3.5, 3.1.3.89
   dGMP + H2O -> Deoxyguanosine + phosphate  (cytosol)
   Genes: HMPREF9703_RS01850

40. adenylate kinase (Inorganic triphosphate), EC 2.7.4.3
   AMP + triphosphate(5-) <-> ADP + Diphosphate  (cytosol)
   Genes: HMPREF9703_RS01550

41. Thymidine Kinase (ATP:Thymidine), EC 2.7.1.145, 2.7.1.21
   ATP + Thymidine -> ADP + dTMP + H+  (cytosol)
   Genes: HMPREF9703_RS07630

42. UMP Kinase, EC 2.7.4.14, 2.7.4.22, 2.7.4.4
   ATP + UMP <-> ADP + UDP  (cytosol)

43. Adenylosuccinate Synthase, EC 6.3.4.4
   L-aspartate + GTP + IMP -> N6-(1,2-Dicarboxyethyl)-AMP + GDP + 2 H+ + phosphate  (cytosol)
   Genes: HMPREF9703_RS08150

44. Deoxyadenosine Kinase, EC 2.7.1.145, 2.7.1.74, 2.7.1.76
   ATP + 2-deoxyadenosine -> ADP + dAMP(2-) + H+  (cytosol)
   Genes: HMPREF9703_RS04735 and HMPREF9703_RS04735

45. 5-Nucleotidase (dAMP), EC 3.1.3.5, 3.1.3.89
   dAMP(2-) + H2O -> 2-deoxyadenosine + phosphate  (cytosol)
   Genes: HMPREF9703_RS01850

46. Guanylate Kinase (GMP:ATP), EC 2.7.4.8
   ATP + GMP <-> ADP + GDP  (cytosol)
   Genes: HMPREF9703_RS06705 or HMPREF9703_RS00165

47. GMP Reductase, EC 1.7.1.7
   GMP + 2 H+ + NADPH -> IMP + NADP+ + Ammonium  (cytosol)
   Genes: HMPREF9703_RS00160

48. IMP Dehydrogenase, EC 1.1.1.205
   H2O + IMP + NAD+ -> H+ + NADH + Xanthosine 5-phosphate  (cytosol)
   Genes: HMPREF9703_RS03310

49. GMP Synthase, EC 6.3.5.2
   ATP + L-glutamine + H2O + Xanthosine 5-phosphate -> AMP + L-glutamate + GMP + 2 H+ + Diphosphate  (cytosol)
   Genes: HMPREF9703_RS07925

50. 5-Nucleotidase (GMP), EC 3.1.3.5
   GMP + H2O -> Guanosine + phosphate  (cytosol)
   Genes: HMPREF9703_RS01850

51. 5-Nucleotidase (XMP), EC 3.1.3.5
   H2O + Xanthosine 5-phosphate -> phosphate + xanthosine  (cytosol)
   Genes: HMPREF9703_RS01850

Genes: HMPREF9703_RS00390, HMPREF9703_RS01550, HMPREF9703_RS07170, HMPREF9703_RS04035, HMPREF9703_RS08150, HMPREF9703_RS00800, HMPREF9703_RS07335, HMPREF9703_RS03900, HMPREF9703_RS04735, HMPREF9703_RS00165, HMPREF9703_RS06705, HMPREF9703_RS01075, HMPREF9703_RS07630, HMPREF9703_RS05005, HMPREF9703_RS07530, HMPREF9703_RS00160, HMPREF9703_RS07925, HMPREF9703_RS03310, HMPREF9703_RS01850, HMPREF9703_RS00845, HMPREF9703_RS02840, HMPREF9703_RS02835, HMPREF9703_RS02845, HMPREF9703_RS02370, HMPREF9703_RS05785